A KEGG organism pathway
Organism: Corynebacterium singulare (Prokaryotes > Bacteria > Actinomycetota > Corynebacterium)
Genes are placed on KEGG's reference pathway by orthology. The organism may not use every step.

[Genes]
* wecA (CSING_05820): UDP-N-acetylmuramyl pentapeptide phosphotransferase/UDP-N-acetylglucosamine-1-phosphate transferase [K02851; EC 2.7.8.33, 2.7.8.35]
* cysE (CSING_11065): serine O-acetyltransferase [K00640; EC 2.3.1.30]

This pathway is Exopolysaccharide biosynthesis - Corynebacterium singulare.
KEGG pathway csx00543
Class: Metabolism > Glycan biosynthesis and metabolism
